Organism: Daejeonella lutea. Proteins placed by automatic annotation (unreviewed entries).

Member: aldose 1-epimerase (EC 5.1.3.3). Genes: SAMN05661099_0997 (A0A1T5ASW6)
  alpha-D-glucose = beta-D-glucose [RHEA:10264]

Pathway: hexose metabolism (carbohydrate metabolism) in Daejeonella lutea.
